Xylan degradation in Pseudoxanthomonas taiwanensis J19

Class: Glycan degradation. Proteins placed by automatic annotation (unreviewed entries).

Other members. Genes: L613_000900000140 (A0A562CZ92)
